Glyoxylate and dicarboxylate metabolism in Lachnospiraceae nov ERR2230113
Subsystem of AGORA2 Lachnospiraceae nov ERR2230113, a genome-scale metabolic model of Lachnospiraceae nov ERR2230113, version 2.01. It holds 9 reactions and 14 genes.
Reactions are grouped by the subsystem they have in other AGORA2 strains.

reaction | equation | compartment | EC | gene rule | PMID
FDH: Formate Dehydrogenase | Formate + Nicotinamide adenine dinucleotide → Carbon dioxide + Nicotinamide adenine dinucleotide - reduced | cytoplasm | 1.2.1.2 | ERR2230113.contigs.RAST.CDS.1575 | -
GLXCL: glyoxalate carboligase | 2 glyoxylate + proton → 2-Hydroxy-3-oxopropanoate + Carbon dioxide | cytoplasm | 4.1.1.47 | ERR2230113.contigs.RAST.CDS.5283 | -
TRSAR: tartronate semialdehyde reductase irreversible | 2-Hydroxy-3-oxopropanoate + proton + Nicotinamide adenine dinucleotide - reduced → D-glycerate + Nicotinamide adenine dinucleotide | cytoplasm | - | ERR2230113.contigs.RAST.CDS.4381 or ERR2230113.contigs.RAST.CDS.5023 or ERR2230113.contigs.RAST.CDS.231 or ERR2230113.contigs.RAST.CDS.3719 | -
TRSARry: tartronate semialdehyde reductase, NADP | 2-Hydroxy-3-oxopropanoate + proton + Nicotinamide adenine dinucleotide phosphate - reduced ⇌ D-glycerate + Nicotinamide adenine dinucleotide phosphate | cytoplasm | 1.1.1.60 | ERR2230113.contigs.RAST.CDS.5023 or ERR2230113.contigs.RAST.CDS.231 or ERR2230113.contigs.RAST.CDS.3719 or ERR2230113.contigs.RAST.CDS.4381 | -
GLYCLTDx: Glycolate dehydrogenase (NAD) | glyoxylate + proton + Nicotinamide adenine dinucleotide - reduced → glycolate + Nicotinamide adenine dinucleotide | cytoplasm | 1.1.1.26 | ERR2230113.contigs.RAST.CDS.594 and ERR2230113.contigs.RAST.CDS.594 | -
GLYCLTDy: Glycolate Dehydrogenase (NADP) | glyoxylate + proton + Nicotinamide adenine dinucleotide phosphate - reduced → glycolate + Nicotinamide adenine dinucleotide phosphate | cytoplasm | 1.1.1.79 | ERR2230113.contigs.RAST.CDS.594 and ERR2230113.contigs.RAST.CDS.594 | -
LCARS: lacaldehyde reductase (S-propane-1,2-diol forming) | proton + (S)-lactaldehyde + Nicotinamide adenine dinucleotide - reduced ⇌ (S)-propane-1,2-diol + Nicotinamide adenine dinucleotide | cytoplasm | 1.1.1.77 | ERR2230113.contigs.RAST.CDS.1312 | -
PGLYCP: Phosphoglycolate Phosphatase | 2-phosphonatoglycolate(3-) + Water → glycolate + hydrogenphosphate | cytoplasm | 3.1.3.18 | ERR2230113.contigs.RAST.CDS.1542 or ERR2230113.contigs.RAST.CDS.4572 | -
TARTD: L(+)-tartrate dehydratase | L-tartrate → Water + Oxaloacetate | cytoplasm | 4.2.1.32 | ERR2230113.contigs.RAST.CDS.5417 or ERR2230113.contigs.RAST.CDS.2713 or ERR2230113.contigs.RAST.CDS.2712 or ERR2230113.contigs.RAST.CDS.5418 | -